A KEGG organism pathway
Organism: Deferrivibrio metallireducens V6Fe1
The steps and any description are KEGG's general ones. This genome's genes are matched to them by orthology.
Only part of this genome's gene assignments is listed here.

Reactions
- Succinyl-CoA <=> Succinate. ATP + Succinate + CoA <=> ADP + Orthophosphate + Succinyl-CoA (R00405, EC 6.2.1.5). Catalysed by succinyl-CoA synthetase alpha subunit: sucD (DSN97_05705).
- Pyruvate => Oxaloacetate. ATP + Pyruvate + HCO3- <=> ADP + Orthophosphate + Oxaloacetate (R00344, EC 6.4.1.1). Catalysed by pyruvate carboxylase: DSN97_06680.

This pathway is Citrate cycle (TCA cycle) - Deferrivibrio metallireducens V6Fe1.
KEGG pathway dmf00020
Class: Metabolism > Carbohydrate metabolism
